Pyrimidine degradation in Halobacterium salinarum NRC-1 ATCC 700922

Genome GCF_000006805.1 (Euryarchaeota); 5 of 7 orthologous groups present.

- SsuD, Pyrimidine monooxygenase RutA (COG2141; EC 1.14.99.46): VNG_RS03620 (WP_010902656.1, 338 aa), VNG_RS05235 (WP_010902973.1, 338 aa)
- PncA, Ureidoacrylate amidohydrolase (COG1335; EC 3.5.1.110): VNG_RS04295 (WP_010902791.1, 183 aa), VNG_RS09940 (WP_010903898.1, 190 aa)
- RidA, Enamine deaminase RidA (COG0251; EC 3.5.99.10): VNG_RS08130 (WP_010903545.1, 127 aa)
- NfnB, Malonic semialdehyde reductase (COG0778; EC 1.1.1.298): VNG_RS03640 (WP_010902661.1, 213 aa)
- YdfG, 3-hydroxy acid dehydrogenase (COG4221; 1.1.1.298;EC 1.1.1.381): VNG_RS00455 (WP_010902034.1, 260 aa), VNG_RS02040 (WP_010902346.1, 247 aa), VNG_RS06775 (WP_010903275.1, 224 aa)
Not found in this genome: RutF (COG1853), UraA (COG2233)
